Organism: Chara braunii
Source: MapMan bin assignment (PLAZA 5.0)

Genes assigned to this bin (1):
- CBR_g12108

MapMan bin: Protein homeostasis > ubiquitin-proteasome system > membrane-associated protein degradation > ER-associated protein degradation (ERAD) > substrate processing > E4 multiubiquitination enzyme (UFD2)
Identifier: 19.2.4.2.3.1
Parent bin: Protein homeostasis > ubiquitin-proteasome system > membrane-associated protein degradation > ER-associated protein degradation (ERAD) > substrate processing
